Organism: Aquilegia oxysepala
Source: MapMan bin assignment (PLAZA 5.0)

Genes assigned to this bin (1):
- Aqoxy6G01807

MapMan bin: Cell wall organisation > cell wall proteins > expansin activities > alpha-like-class expansin
Identifier: 21.4.2.2
Parent bin: Cell wall organisation > cell wall proteins > expansin activities
